# Terpenoid backbone biosynthesis - Teleopsis dalmanni (Malaysian stalk-eyed fly)
KEGG pathway tda00900
Organism: Teleopsis dalmanni (Malaysian stalk-eyed fly) (Eukaryotes > Animals > Insects > Diptera)
Derived from the reference map by orthology, which does not show that the pathway is active here.
Class: Metabolism > Metabolism of terpenoids and polyketides

Terpenoids, also known as isoprenoids, are a large class of natural products consisting of isoprene (C5) units. There are two biosynthetic pathways, the mevalonate pathway and the non-mevalonate pathway or the MEP/DOXP pathway, for the terpenoid building blocks: isopentenyl diphosphate (IPP) and dimethylallyl diphosphate (DMAPP). The action of prenyltransferases then generates higher-order building blocks: geranyl diphosphate (GPP), farsenyl diphosphate (FPP), and geranylgeranyl diphosphate (GGPP), which are the precursors of monoterpenoids (C10), sesquiterpenoids (C15), and diterpenoids (C20), respectively. Condensation of these building blocks gives rise to the precursors of sterols (C30) and carotenoids (C40). The MEP/DOXP pathway is absent in higher animals and fungi, but in green plants the MEP/DOXP and mevalonate pathways co-exist in separate cellular compartments. The MEP/DOXP pathway, operating in the plastids, is responsible for the formation of essential oil monoterpenes and linalyl acetate, some sesquiterpenes, diterpenes, and carotenoids and phytol. The mevalonate pathway, operating in the cytosol, gives rise to triterpenes, sterols, and most sesquiterpenes.

## C5 isoprenoid biosynthesis, mevalonate pathway (module M00095, complete in this genome)
1. Acetyl-CoA <=> Acetoacetyl-CoA. 2 Acetyl-CoA <=> CoA + Acetoacetyl-CoA (R00238, EC 2.3.1.9). Catalysed by acetyl-CoA C-acetyltransferase: Acat1 (119671519), Acat2 (119671826).
2. Acetoacetyl-CoA + Acetyl-CoA => (S)-3-Hydroxy-3-methylglutaryl-CoA. (S)-3-Hydroxy-3-methylglutaryl-CoA + CoA <=> Acetyl-CoA + H2O + Acetoacetyl-CoA (R01978, EC 2.3.3.10). Catalysed by hydroxymethylglutaryl-CoA synthase: 119681695, 119681937.
3. (S)-3-Hydroxy-3-methylglutaryl-CoA => (R)-Mevalonate. (R)-Mevalonate + CoA + 2 NADP+ <=> (S)-3-Hydroxy-3-methylglutaryl-CoA + 2 NADPH + 2 H+ (R02082, EC 1.1.1.34). Catalysed by hydroxymethylglutaryl-CoA reductase (NADPH): Hmgcr (119679998).
4. (R)-Mevalonate => (R)-5-Phosphomevalonate. ATP + (R)-Mevalonate <=> ADP + (R)-5-Phosphomevalonate (R02245, EC 2.7.1.36). Catalysed by mevalonate kinase: 119678957.
5. (R)-5-Phosphomevalonate => (R)-5-Diphosphomevalonate. ATP + (R)-5-Phosphomevalonate <=> ADP + (R)-5-Diphosphomevalonate (R03245, EC 2.7.4.2). Catalysed by phosphomevalonate kinase: 119661915.
6. (R)-5-Diphosphomevalonate => Isopentenyl diphosphate. ATP + (R)-5-Diphosphomevalonate <=> ADP + Orthophosphate + Isopentenyl diphosphate + CO2 (R01121, EC 4.1.1.33). Catalysed by diphosphomevalonate decarboxylase: Mvd (119671973).
7. Isopentenyl diphosphate <=> Dimethylallyl diphosphate (R01123, EC 5.3.3.2). Catalysed by isopentenyl-diphosphate Delta-isomerase: 119675298, Idi (119678449).

## C10-C20 isoprenoid biosynthesis, non-plant eukaryotes (module M00367, complete in this genome)
1. Dimethylallyl diphosphate + Isopentenyl diphosphate => Geranyl diphosphate. Dimethylallyl diphosphate + Isopentenyl diphosphate <=> Diphosphate + Geranyl diphosphate (R01658, EC 2.5.1.1). Catalysed by farnesyl diphosphate synthase: 119679787, Fpps (119680392); geranylgeranyl diphosphate synthase, type III: qm (119672663), 119677187.
2. Geranyl diphosphate + Isopentenyl diphosphate => trans,trans-Farnesyl diphosphate. Geranyl diphosphate + Isopentenyl diphosphate <=> Diphosphate + trans,trans-Farnesyl diphosphate (R02003, EC 2.5.1.10). Catalysed by farnesyl diphosphate synthase: 119679787, Fpps; geranylgeranyl diphosphate synthase, type III: qm, 119677187.
3. trans,trans-Farnesyl diphosphate + Isopentenyl diphosphate => Geranylgeranyl diphosphate. trans,trans-Farnesyl diphosphate + Isopentenyl diphosphate <=> Diphosphate + Geranylgeranyl diphosphate (R02061, EC 2.5.1.29). Catalysed by geranylgeranyl diphosphate synthase, type III: qm, 119677187.

## Further reactions
  trans,trans-Farnesyl diphosphate => ditrans,polycis-Polyprenyl diphosphate. trans,trans-Farnesyl diphosphate + n Isopentenyl diphosphate <=> ditrans,polycis-Polyprenyl diphosphate + n Diphosphate (R05556, EC 2.5.1.87). Catalysed by ditrans,polycis-polyprenyl diphosphate synthase: 119675670, 119685218, 119685329; dehydrodolichyl diphosphate syntase complex subunit NUS1: Tango14 (119690026).
  (2E,6E)-Farnesol <=> 2-trans,6-trans-Farnesal. (2E,6E)-Farnesol + NADP+ <=> 2-trans,6-trans-Farnesal + NADPH + H+ (R03264, EC 1.1.1.216). Catalysed by NADP+-dependent farnesol dehydrogenase: 119666410, 119667355, 119667376, 119667593, 119667888, 119669261, 119669262, 119669263, 119669265, 119669266, 119669267, 119669268, 119669269, 119669419, 119670012, 119670255, 119670256, 119670814, 119671841, 119671843, 119671844, 119671845, 119676787.
  trans,trans-Farnesyl diphosphate => all-trans-Decaprenyl diphosphate. trans,trans-Farnesyl diphosphate + 7 Isopentenyl diphosphate <=> all-trans-Decaprenyl diphosphate + 7 Diphosphate (R09249, EC 2.5.1.91). Catalysed by decaprenyl-diphosphate synthase subunit 1: 119676431, 119676434, 119678083; decaprenyl-diphosphate synthase subunit 2: Pdss2 (119668025).
  trans,trans-Farnesyl diphosphate => S-Farnesyl protein. trans,trans-Farnesyl diphosphate + Protein-cysteine <=> S-Farnesyl protein + Diphosphate (R09844, EC 2.5.1.58). Catalysed by protein farnesyltransferase subunit beta: 119678053, 119678540; protein farnesyltransferase/geranylgeranyltransferase type-1 subunit alpha: Fnta (119661959).
  S-Farnesyl protein => Protein C-terminal S-farnesyl-L-cysteine. S-Farnesyl protein + H2O <=> Protein C-terminal S-farnesyl-L-cysteine + Peptide (R09845, EC 3.4.24.84). Catalysed by STE24 endopeptidase: 119680761; intramembrane prenyl-peptidase: 119670844, 119672855.
  Protein C-terminal S-farnesyl-L-cysteine => Protein C-terminal S-farnesyl-L-cysteine methyl ester. S-Adenosyl-L-methionine + Protein C-terminal S-farnesyl-L-cysteine <=> S-Adenosyl-L-homocysteine + Protein C-terminal S-farnesyl-L-cysteine methyl ester (R04496, EC 2.1.1.100). Catalysed by protein-S-isoprenylcysteine O-methyltransferase: ste14 (119667896).

## Modules complete in this genome
  C10-C20 isoprenoid biosynthesis, non-plant eukaryotes (M00367)
  C5 isoprenoid biosynthesis, mevalonate pathway (M00095)
